AGORA2 Gemella morbillorum M424: Transport, extracellular
Organism: Gemella morbillorum M424
116 reactions and 63 genes.
Reactions are grouped by the subsystem they have in other AGORA2 strains.

1. 2-Demethylmenaquinone 8 uptake via ABC transporter
   2-Demethylmenaquinone 8 [extracellular] + ATP [cytoplasm] + H2O [cytoplasm] => 2-Demethylmenaquinone 8 [cytoplasm] + ADP [cytoplasm] + H+ [cytoplasm] + phosphate [cytoplasm]

2. L-Dopa transport in via proton symport
   L-dopa [extracellular] + H+ [extracellular] => L-dopa [cytoplasm] + H+ [cytoplasm]

3. 3-Methyl-2-oxopentanoate transport via proton symport reversible
   3-methyl-2-oxopentanoate [extracellular] + H+ [extracellular] <=> 3-methyl-2-oxopentanoate [cytoplasm] + H+ [cytoplasm]

4. L-Dopa transport in via proton symport
   5-hydroxy-L-tryptophan [extracellular] + H+ [extracellular] => 5-hydroxy-L-tryptophan [cytoplasm] + H+ [cytoplasm]

5. Acetaldehyde Reversible Transport
   Acetaldehyde [extracellular] <=> Acetaldehyde [cytoplasm]

6. N-Acetyl-D-glucosamine transport via PEP:Pyr PTS, EC 2.7.1.69
   N-acetyl-D-glucosamine [extracellular] + Phosphoenolpyruvate [cytoplasm] => N-acetyl-D-glucosamine 6-phosphate(2-) [cytoplasm] + Pyruvate [cytoplasm]
   Genes: unknown genes and g.2334.peg.618

7. acetate transporter
   Acetate [extracellular] <=> Acetate [cytoplasm]

8. adenine transport in via proton symport, reversible
   Adenine [extracellular] + H+ [extracellular] <=> Adenine [cytoplasm] + H+ [cytoplasm]

9. L-alanyl-L-aspartate transport via ABC system
   L-alanyl-L-aspartate [extracellular] + ATP [cytoplasm] + H2O [cytoplasm] => ADP [cytoplasm] + L-alanyl-L-aspartate [cytoplasm] + H+ [cytoplasm] + phosphate [cytoplasm]
   Genes: g.2334.peg.818 or g.2334.peg.931 or g.2334.peg.699 or g.2334.peg.568 or g.2334.peg.709

10. L-alanyl-L-glutamine transport via ABC system
   L-alanyl-L-glutamine [extracellular] + ATP [cytoplasm] + H2O [cytoplasm] => ADP [cytoplasm] + L-alanyl-L-glutamine [cytoplasm] + H+ [cytoplasm] + phosphate [cytoplasm]
   Genes: g.2334.peg.818 or g.2334.peg.931 or g.2334.peg.699 or g.2334.peg.709 or g.2334.peg.568

11. L-alanyl-L-glutamate transport via ABC system
   L-alanyl-L-glutamate [extracellular] + ATP [cytoplasm] + H2O [cytoplasm] => ADP [cytoplasm] + L-alanyl-L-glutamate [cytoplasm] + H+ [cytoplasm] + phosphate [cytoplasm]
   Genes: g.2334.peg.818 or g.2334.peg.931 or g.2334.peg.699 or g.2334.peg.709 or g.2334.peg.568

12. L-alanylglycine transport via ABC system
   L-alanylglycine [extracellular] + ATP [cytoplasm] + H2O [cytoplasm] => ADP [cytoplasm] + L-alanylglycine [cytoplasm] + H+ [cytoplasm] + phosphate [cytoplasm]
   Genes: g.2334.peg.818 or g.2334.peg.931 or g.2334.peg.699 or g.2334.peg.568 or g.2334.peg.709

13. L-alanyl-L-histidine transport via ABC system
   L-alanyl-L-histidine [extracellular] + ATP [cytoplasm] + H2O [cytoplasm] => ADP [cytoplasm] + L-alanyl-L-histidine [cytoplasm] + H+ [cytoplasm] + phosphate [cytoplasm]
   Genes: g.2334.peg.818 or g.2334.peg.931 or g.2334.peg.699 or g.2334.peg.709 or g.2334.peg.568

14. L-alanyl-L-leucine transport via ABC system
   L-alanyl-L-leucine [extracellular] + ATP [cytoplasm] + H2O [cytoplasm] => ADP [cytoplasm] + L-alanyl-L-leucine [cytoplasm] + H+ [cytoplasm] + phosphate [cytoplasm]
   Genes: g.2334.peg.818 or g.2334.peg.931 or g.2334.peg.699 or g.2334.peg.709 or g.2334.peg.568

15. L-alanyl-L-threonine transport via ABC system
   L-alanyl-L-threonine [extracellular] + ATP [cytoplasm] + H2O [cytoplasm] => ADP [cytoplasm] + L-alanyl-L-threonine [cytoplasm] + H+ [cytoplasm] + phosphate [cytoplasm]
   Genes: g.2334.peg.818 or g.2334.peg.931 or g.2334.peg.699 or g.2334.peg.709 or g.2334.peg.568

16. arbutin transport via PEP:Pyr PTS
   Arbutin [extracellular] + Phosphoenolpyruvate [cytoplasm] => Arbutin 6-phosphate [cytoplasm] + Pyruvate [cytoplasm]
   Genes: g.2334.peg.618 and unknown genes

17. L-arabinose transport via ABC system, EC 3.6.3.17
   L-arabinose [extracellular] + ATP [cytoplasm] + H2O [cytoplasm] => ADP [cytoplasm] + L-arabinose [cytoplasm] + H+ [cytoplasm] + phosphate [cytoplasm]

18. L-arginine transport via ABC system, EC 3.6.3.21
   L-arginine [extracellular] + ATP [cytoplasm] + H2O [cytoplasm] => ADP [cytoplasm] + L-arginine [cytoplasm] + H+ [cytoplasm] + phosphate [cytoplasm]
   Genes: 562982.3.24_30.peg

19. L-asparagine reversible transport via proton symport
   L-asparagine [extracellular] + H+ [extracellular] <=> L-asparagine [cytoplasm] + H+ [cytoplasm]

20. Calcium transport via proton antiport, irreversible
   calcium(2+) [extracellular] + H+ [cytoplasm] => calcium(2+) [cytoplasm] + H+ [extracellular]

21. cadmium transport out via ABC system, EC 3.6.3.3, 3.6.3.46
   ATP [cytoplasm] + Cadmium [cytoplasm] + H2O [cytoplasm] => ADP [cytoplasm] + Cadmium [extracellular] + H+ [cytoplasm] + phosphate [cytoplasm]
   Genes: g.2334.peg.34 or g.2334.peg.554 or g.2334.peg.132

22. L-cysteinylglycine transport via ABC system
   ATP [cytoplasm] + L-cysteinylglycine [extracellular] + H2O [cytoplasm] => ADP [cytoplasm] + L-cysteinylglycine [cytoplasm] + H+ [cytoplasm] + phosphate [cytoplasm]
   Genes: g.2334.peg.818 or g.2334.peg.931 or g.2334.peg.699 or g.2334.peg.709 or g.2334.peg.568

23. CO2 Transporter via Diffusion
   CO2 [extracellular] <=> CO2 [cytoplasm]

24. cobalt transport in/out via permease (no H+)
   Co2+ [cytoplasm] <=> Co2+ [extracellular]
   Genes: g.2334.peg.857

25. M-diaminopimelic acid ABC transport
   meso-2,6-Diaminoheptanedioate [extracellular] + ATP [cytoplasm] + H2O [cytoplasm] => meso-2,6-Diaminoheptanedioate [cytoplasm] + ADP [cytoplasm] + H+ [cytoplasm] + phosphate [cytoplasm]

26. Gemcitabine (2,2-difluorodeoxycytidine) Purine nucleoside ABC transporter
   ATP [cytoplasm] + Gemcitabine [extracellular] + H2O [cytoplasm] => ADP [cytoplasm] + Gemcitabine [cytoplasm] + H+ [cytoplasm] + phosphate [cytoplasm]

27. 2,2-Difluorodeoxyuridine export
   2,2-Difluorodeoxyuridine [cytoplasm] => 2,2-Difluorodeoxyuridine [extracellular]

28. Dopamine transport out via proton symport
   Dopamine [cytoplasm] + H+ [cytoplasm] => Dopamine [extracellular] + H+ [extracellular]

29. D-Lactate Transport via Proton Symport
   H+ [extracellular] + D-lactate [extracellular] <=> H+ [cytoplasm] + D-lactate [cytoplasm]

30. ethanol reversible transport via proton symport
   Ethanol [extracellular] + H+ [extracellular] <=> Ethanol [cytoplasm] + H+ [cytoplasm]

31. iron (III) transport via ABC system, EC 3.6.3.30
   ATP [cytoplasm] + Fe3+ [extracellular] + H2O [cytoplasm] => ADP [cytoplasm] + Fe3+ [cytoplasm] + H+ [cytoplasm] + phosphate [cytoplasm]

32. formate transport in via proton symport
   Formate [extracellular] + H+ [extracellular] <=> Formate [cytoplasm] + H+ [cytoplasm]
   Genes: g.2334.peg.310

33. D-fructose transport via PEP:Pyr PTS
   D-Fructose [extracellular] + Phosphoenolpyruvate [cytoplasm] => D-Fructose 1-phosphate [cytoplasm] + Pyruvate [cytoplasm]
   Genes: g.2334.peg.509 and g.2334.peg.509 and unknown gene and g.2334.peg.618 and g.2334.peg.509

34. Galactitol transport via PEP:Pyr PTS
   galactitol [extracellular] + Phosphoenolpyruvate [cytoplasm] => Galactitol 1-phosphate [cytoplasm] + Pyruvate [cytoplasm]
   Genes: unknown genes and g.2334.peg.618 and unknown genes

35. D-glucosamine transport via PEP:Pyr PTS
   D-Glucosamine [extracellular] + Phosphoenolpyruvate [cytoplasm] => D-Glucosamine 6-phosphate [cytoplasm] + Pyruvate [cytoplasm]
   Genes: unknown gene and g.2334.peg.618

36. D-glucose transport via PEP:Pyr PTS
   D-glucose [extracellular] + Phosphoenolpyruvate [cytoplasm] => D-Glucose 6-phosphate [cytoplasm] + Pyruvate [cytoplasm]
   Genes: (g.2334.peg.1411 and unknown genes or (g.2334.peg.1411 and unknown gene and g.2334.peg.618 and unknown genes or (g.2334.peg.1354 and g.2334.peg.1354)

37. L-glutamine transport via ABC system, EC 3.6.3.21
   ATP [cytoplasm] + L-glutamine [extracellular] + H2O [cytoplasm] => ADP [cytoplasm] + L-glutamine [cytoplasm] + H+ [cytoplasm] + phosphate [cytoplasm]
   Genes: 562982.3.25_24.peg

38. L-glutamate transport via proton symport, reversible
   L-glutamate [extracellular] + H+ [extracellular] <=> L-glutamate [cytoplasm] + H+ [cytoplasm]
   Genes: g.2334.peg.141

39. Glycyl-L-asparagine transport via ABC system
   ATP [cytoplasm] + Glycyl-L-asparagine [extracellular] + H2O [cytoplasm] => ADP [cytoplasm] + Glycyl-L-asparagine [cytoplasm] + H+ [cytoplasm] + phosphate [cytoplasm]
   Genes: g.2334.peg.818 or g.2334.peg.931 or g.2334.peg.699 or g.2334.peg.568 or g.2334.peg.709

40. Glycyl-L-aspartate transport via ABC system
   ATP [cytoplasm] + Glycyl-L-aspartate [extracellular] + H2O [cytoplasm] => ADP [cytoplasm] + Glycyl-L-aspartate [cytoplasm] + H+ [cytoplasm] + phosphate [cytoplasm]
   Genes: g.2334.peg.818 or g.2334.peg.931 or g.2334.peg.699 or g.2334.peg.568 or g.2334.peg.709

41. glycerol-3-phosphate transport in via proton symport
   Glycerol 3-phosphate [extracellular] + H+ [extracellular] <=> Glycerol 3-phosphate [cytoplasm] + H+ [cytoplasm]
   Genes: g.2334.peg.1547

42. Gly-Cys ABC transporter
   ATP [cytoplasm] + Gly-Cys [extracellular] + H2O [cytoplasm] => ADP [cytoplasm] + Gly-Cys [cytoplasm] + H+ [cytoplasm] + phosphate [cytoplasm]
   Genes: g.2334.peg.818 or g.2334.peg.931 or g.2334.peg.699 or g.2334.peg.568 or g.2334.peg.709

43. Glycerol Transport via Channel
   Glycerol [cytoplasm] <=> Glycerol [extracellular]

44. Glycyl-L-glutamine transport via ABC system
   ATP [cytoplasm] + Glycyl-L-glutamine [extracellular] + H2O [cytoplasm] => ADP [cytoplasm] + Glycyl-L-glutamine [cytoplasm] + H+ [cytoplasm] + phosphate [cytoplasm]
   Genes: g.2334.peg.818 or g.2334.peg.931 or g.2334.peg.699 or g.2334.peg.568 or g.2334.peg.709

45. Glycyl-L-glutamate transport via ABC system
   ATP [cytoplasm] + Glycyl-L-glutamate [extracellular] + H2O [cytoplasm] => ADP [cytoplasm] + Glycyl-L-glutamate [cytoplasm] + H+ [cytoplasm] + phosphate [cytoplasm]
   Genes: g.2334.peg.818 or g.2334.peg.931 or g.2334.peg.699 or g.2334.peg.709 or g.2334.peg.568

46. Transport of Glycylleucine by the Apical Pept1 Amino Acid Transporters
   Glycylleucine [extracellular] + H+ [extracellular] => Glycylleucine [cytoplasm] + H+ [cytoplasm]
   Genes: g.2334.peg.818 or g.2334.peg.931 or g.2334.peg.699 or g.2334.peg.709 or g.2334.peg.568

47. Glycyl-L-methionine transport via ABC system
   ATP [cytoplasm] + Glycyl-L-methionine [extracellular] + H2O [cytoplasm] => ADP [cytoplasm] + Glycyl-L-methionine [cytoplasm] + H+ [cytoplasm] + phosphate [cytoplasm]
   Genes: g.2334.peg.818 or g.2334.peg.931 or g.2334.peg.699 or g.2334.peg.709 or g.2334.peg.568

48. Glycyl-L-phenylalanine transport via ABC system
   ATP [cytoplasm] + Glycylphenylalanine [extracellular] + H2O [cytoplasm] => ADP [cytoplasm] + Glycylphenylalanine [cytoplasm] + H+ [cytoplasm] + phosphate [cytoplasm]
   Genes: g.2334.peg.818 or g.2334.peg.931 or g.2334.peg.699 or g.2334.peg.568 or g.2334.peg.709

49. Glycyl-L-proline transport via ABC system
   ATP [cytoplasm] + Glycylproline [extracellular] + H2O [cytoplasm] => ADP [cytoplasm] + Glycylproline [cytoplasm] + H+ [cytoplasm] + phosphate [cytoplasm]
   Genes: g.2334.peg.818 or g.2334.peg.931 or g.2334.peg.699 or g.2334.peg.568 or g.2334.peg.709

50. Glycyl-L-tyrosine transport via ABC system
   ATP [cytoplasm] + Glycyl-L-tyrosine [extracellular] + H2O [cytoplasm] => ADP [cytoplasm] + Glycyl-L-tyrosine [cytoplasm] + H+ [cytoplasm] + phosphate [cytoplasm]
   Genes: g.2334.peg.818 or g.2334.peg.931 or g.2334.peg.699 or g.2334.peg.709 or g.2334.peg.568

51. Glycine Reversible Transport via Proton Symport
   Glycine [extracellular] + H+ [extracellular] <=> Glycine [cytoplasm] + H+ [cytoplasm]

52. guanine transport in via proton symport
   Guanine [extracellular] + H+ [extracellular] => Guanine [cytoplasm] + H+ [cytoplasm]

53. H2O Transport via Diffusion
   H2O [extracellular] <=> H2O [cytoplasm]

54. Heme transport via ABC system, EC 3.6.3.41
   ATP [cytoplasm] + H2O [cytoplasm] + Protoheme [extracellular] => ADP [cytoplasm] + H+ [cytoplasm] + Protoheme [cytoplasm] + phosphate [cytoplasm]

55. Mercury (Hg+2) ABC transporter
   ATP [cytoplasm] + H2O [cytoplasm] + Hg2+ [cytoplasm] => ADP [cytoplasm] + H+ [cytoplasm] + Hg2+ [extracellular] + phosphate [cytoplasm]
   Genes: g.2334.peg.34 or g.2334.peg.554 or g.2334.peg.132

56. L-histidine reversible transport via proton symport
   H+ [extracellular] + L-histidine [extracellular] <=> H+ [cytoplasm] + L-histidine [cytoplasm]

57. Hypoxanthine Transport
   Hypoxanthine [extracellular] <=> Hypoxanthine [cytoplasm]
   Genes: g.2334.peg.903

58. L-isoleucine reversible transport via proton symport
   H+ [extracellular] + L-isoleucine [extracellular] <=> H+ [cytoplasm] + L-isoleucine [cytoplasm]
   Genes: g.2334.peg.10 or g.2334.peg.1541 or g.2334.peg.968

59. L-leucine reversible transport via proton symport
   H+ [extracellular] + L-leucine [extracellular] <=> H+ [cytoplasm] + L-leucine [cytoplasm]
   Genes: g.2334.peg.968 or g.2334.peg.1541 or g.2334.peg.10

60. L-Lactate Reversible Transport via Proton Symport
   H+ [extracellular] + L-lactate [extracellular] <=> H+ [cytoplasm] + L-lactate [cytoplasm]
   Genes: g.2334.peg.491 or g.2334.peg.1169

61. maltohexaose transport via ABC system
   ATP [cytoplasm] + H2O [cytoplasm] + Maltohexaose [extracellular] => ADP [cytoplasm] + H+ [cytoplasm] + Maltohexaose [cytoplasm] + phosphate [cytoplasm]
   Genes: g.2334.peg.640

62. Maltotriose transport via ABC system, EC 3.6.3
   ATP [cytoplasm] + H2O [cytoplasm] + maltotriose [extracellular] => ADP [cytoplasm] + H+ [cytoplasm] + maltotriose [cytoplasm] + phosphate [cytoplasm]
   Genes: unknown gene and g.2334.peg.640 and unknown genes

63. maltose transport via ABC system, EC 3.6.3.19
   ATP [cytoplasm] + H2O [cytoplasm] + Maltose [extracellular] => ADP [cytoplasm] + H+ [cytoplasm] + Maltose [cytoplasm] + phosphate [cytoplasm]
   Genes: g.2334.peg.640

64. maltose transport via PEP:Pyr PTS
   Maltose [extracellular] + Phosphoenolpyruvate [cytoplasm] => Maltose 6-phosphate [cytoplasm] + Pyruvate [cytoplasm]
   Genes: g.2334.peg.618 and g.2334.peg.1354 and unknown gene and g.2334.peg.1354

65. D-mannose transport via PEP:Pyr PTS
   D-Mannose [extracellular] + Phosphoenolpyruvate [cytoplasm] => D-Mannose 6-phosphate [cytoplasm] + Pyruvate [cytoplasm]
   Genes: g.2334.peg.1239 or (g.2334.peg.1127 and g.2334.peg.1521 and unknown gene and g.2334.peg.1127 and g.2334.peg.618)

66. melibiose transport via ABC system (import)
   ATP [cytoplasm] + H2O [cytoplasm] + Melibiose [extracellular] => ADP [cytoplasm] + H+ [cytoplasm] + Melibiose [cytoplasm] + phosphate [cytoplasm]

67. L-methionyl-L-alanine transport via ABC system
   ATP [cytoplasm] + H2O [cytoplasm] + L-methionyl-L-alanine [extracellular] => ADP [cytoplasm] + H+ [cytoplasm] + L-methionyl-L-alanine [cytoplasm] + phosphate [cytoplasm]
   Genes: g.2334.peg.818 or g.2334.peg.931 or g.2334.peg.699 or g.2334.peg.709 or g.2334.peg.568

68. D-methionine transport via ABC system
   ATP [cytoplasm] + H2O [cytoplasm] + D-Methionine [extracellular] => ADP [cytoplasm] + H+ [cytoplasm] + D-Methionine [cytoplasm] + phosphate [cytoplasm]
   Genes: (g.2334.peg.1058 or g.2334.peg.1539 or g.2334.peg.1431) and (g.2334.peg.1309 or g.2334.peg.1007 or g.2334.peg.1277) and unknown gene

69. L-methionine S-oxide transport via ABC system
   ATP [cytoplasm] + H2O [cytoplasm] + L-Methionine Sulfoxide [extracellular] => ADP [cytoplasm] + H+ [cytoplasm] + L-Methionine Sulfoxide [cytoplasm] + phosphate [cytoplasm]
   Genes: unknown gene and (g.2334.peg.1431 or g.2334.peg.1539 or g.2334.peg.1058) and (g.2334.peg.1309 or g.2334.peg.1277 or g.2334.peg.1007)

70. L-methionine R-oxide transport via ABC system
   ATP [cytoplasm] + H2O [cytoplasm] + L-methionine-R-sulfoxide [extracellular] => ADP [cytoplasm] + H+ [cytoplasm] + L-methionine-R-sulfoxide [cytoplasm] + phosphate [cytoplasm]
   Genes: unknown gene and (g.2334.peg.1431 or g.2334.peg.1539 or g.2334.peg.1058) and (g.2334.peg.1007 or g.2334.peg.1277 or g.2334.peg.1309)

71. Menaquinone Secretion/ Uptake (Menaquinone 8)
   Menaquinone 8 [cytoplasm] <=> Menaquinone 8 [extracellular]

72. mannitol transport via PEP:Pyr PTS
   D-Mannitol [extracellular] + Phosphoenolpyruvate [cytoplasm] => D-Mannitol 1-phosphate [cytoplasm] + Pyruvate [cytoplasm]
   Genes: g.2334.peg.1189 and g.2334.peg.1030 and unknown gene and g.2334.peg.1189 and g.2334.peg.618

73. manganese transport via ABC system, EC 3.6.3.35
   ATP [cytoplasm] + H2O [cytoplasm] + Mn2+ [extracellular] => ADP [cytoplasm] + H+ [cytoplasm] + Mn2+ [cytoplasm] + phosphate [cytoplasm]
   Genes: g.2334.peg.1271 and g.2334.peg.1229 and g.2334.peg.1109 and unknown gene

74. Nicotinic acid transport by proton symport reversible
   H+ [cytoplasm] + Nicotinate [cytoplasm] <=> H+ [extracellular] + Nicotinate [extracellular]

75. Sodium Proton Antiporter (H:Na Is 1:1)
   H+ [extracellular] + Sodium [cytoplasm] <=> H+ [cytoplasm] + Sodium [extracellular]
   Genes: g.2334.peg.1424 or g.2334.peg.1430 or g.2334.peg.1391 or (unknown gene and g.2334.peg.1391)

76. Transport of Ammonium ion, EC 3.2.1.18
   Ammonium [extracellular] <=> Ammonium [cytoplasm]

77. O2 Transport (Diffusion)
   O2 [extracellular] <=> O2 [cytoplasm]

78. Octadecanoate transport via proton symport
   H+ [extracellular] + octadecanoate (n-C18:0) [extracellular] => H+ [cytoplasm] + octadecanoate (n-C18:0) [cytoplasm]

79. Lead (Pb+2) ABC transporter
   ATP [cytoplasm] + H2O [cytoplasm] + Lead [cytoplasm] => ADP [cytoplasm] + H+ [cytoplasm] + Lead [extracellular] + phosphate [cytoplasm]
   Genes: g.2334.peg.554 or g.2334.peg.132 or g.2334.peg.34

80. L-phenylalanine reversible transport via proton symport
   H+ [extracellular] + L-phenylalanine [extracellular] <=> H+ [cytoplasm] + L-phenylalanine [cytoplasm]

81. PIt7ir
   3 Sodium [extracellular] + phosphate [extracellular] => 3 Sodium [cytoplasm] + phosphate [cytoplasm]
   Genes: g.2334.peg.1266

82. Pantothenate sodium symporter
   Sodium [extracellular] + (R)-Pantothenate [extracellular] => Sodium [cytoplasm] + (R)-Pantothenate [cytoplasm]
   Genes: 562982.3.492_1.peg

83. L-Proline Reversible Transport via Proton Symport
   H+ [extracellular] + L-proline [extracellular] <=> H+ [cytoplasm] + L-proline [cytoplasm]

84. putrescine transport in via proton symport
   H+ [extracellular] + Putrescine [extracellular] => H+ [cytoplasm] + Putrescine [cytoplasm]

85. Pyridoxamine transport via ECF transporter
   ATP [cytoplasm] + H2O [cytoplasm] + Pyridoxamine [extracellular] => ADP [cytoplasm] + H+ [cytoplasm] + phosphate [cytoplasm] + Pyridoxamine [cytoplasm]

86. Pyridoxine transport via ECF transporter
   ATP [cytoplasm] + H2O [cytoplasm] + Pyridoxine [extracellular] => ADP [cytoplasm] + H+ [cytoplasm] + phosphate [cytoplasm] + Pyridoxine [cytoplasm]

87. Pyridoxal transport via ECF transporter
   ATP [cytoplasm] + H2O [cytoplasm] + Pyridoxal [extracellular] => ADP [cytoplasm] + H+ [cytoplasm] + phosphate [cytoplasm] + Pyridoxal [cytoplasm]

88. Ubiquinone-8 uptake via ABC transporter
   ATP [cytoplasm] + H2O [cytoplasm] + Ubiquinone-8 [extracellular] => ADP [cytoplasm] + H+ [cytoplasm] + phosphate [cytoplasm] + Ubiquinone-8 [cytoplasm]

89. raffinose transport via ABC system (import)
   ATP [cytoplasm] + H2O [cytoplasm] + Raffinose [extracellular] => ADP [cytoplasm] + H+ [cytoplasm] + phosphate [cytoplasm] + Raffinose [cytoplasm]

90. riboflavin transport in via proton symport reversible
   H+ [extracellular] + Riboflavin [extracellular] <=> H+ [cytoplasm] + Riboflavin [cytoplasm]
   Genes: g.2334.peg.61

91. D-ribose transport via ABC system, EC 3.6.3.17
   ATP [cytoplasm] + H2O [cytoplasm] + D-ribose [extracellular] => ADP [cytoplasm] + H+ [cytoplasm] + phosphate [cytoplasm] + D-ribose [cytoplasm]

92. salicin transport via PEP:Pyr PTS
   Phosphoenolpyruvate [cytoplasm] + Salicin [extracellular] => Pyruvate [cytoplasm] + Salicin 6-phosphate [cytoplasm]
   Genes: g.2334.peg.618 and unknown genes

93. D sorbitol transport via PEPPyr PTS
   Phosphoenolpyruvate [cytoplasm] + D-glucitol [extracellular] => Pyruvate [cytoplasm] + D-Sorbitol 6-phosphate [cytoplasm]
   Genes: g.2334.peg.618 and g.2334.peg.932 and unknown gene and g.2334.peg.598 and g.2334.peg.860

94. Siroheme transport via ABC system
   ATP [cytoplasm] + H2O [cytoplasm] + Siroheme [extracellular] => ADP [cytoplasm] + H+ [cytoplasm] + phosphate [cytoplasm] + Siroheme [cytoplasm]

95. sulfate transport in via proton symport
   H+ [extracellular] + sulfate [extracellular] <=> H+ [cytoplasm] + sulfate [cytoplasm]
   Genes: g.2334.peg.1091

96. spermidine transport via ABC system, EC 3.6.3.31
   ATP [cytoplasm] + H2O [cytoplasm] + Spermidine [extracellular] => ADP [cytoplasm] + H+ [cytoplasm] + phosphate [cytoplasm] + Spermidine [cytoplasm]

97. Dopamine transport out via proton symport
   H+ [cytoplasm] + Serotonin [cytoplasm] => H+ [extracellular] + Serotonin [extracellular]

98. sucrose transport via PEP:Pyr PTS, EC 2.7.1.69
   Phosphoenolpyruvate [cytoplasm] + Sucrose [extracellular] => Pyruvate [cytoplasm] + Sucrose 6-phosphate [cytoplasm]
   Genes: g.2334.peg.1554 and unknown gene and g.2334.peg.1554 and g.2334.peg.618

99. thiamine transport via ABC system
   ATP [cytoplasm] + H2O [cytoplasm] + Thiamin [extracellular] => ADP [cytoplasm] + H+ [cytoplasm] + phosphate [cytoplasm] + Thiamin [cytoplasm]
   Genes: 562982.3.831_44.peg or 562982.3.832_43.peg or 562982.3.833_25.peg

100. trehalose transport via PEP:Pyr PTS, EC 2.7.1.69
   Phosphoenolpyruvate [cytoplasm] + Trehalose [extracellular] => Pyruvate [cytoplasm] + alpha,alpha-Trehalose 6-phosphate [cytoplasm]
   Genes: unknown genes and g.2334.peg.618

101. L-tryptophan reversible transport via proton symport
   H+ [extracellular] + L-tryptophan [extracellular] <=> H+ [cytoplasm] + L-tryptophan [cytoplasm]

102. Tryptamine transport out via proton symport
   H+ [cytoplasm] + Tryptamine [cytoplasm] => H+ [extracellular] + Tryptamine [extracellular]

103. L-tyrosine reversible transport via proton symport
   H+ [extracellular] + L-tyrosine [extracellular] <=> H+ [cytoplasm] + L-tyrosine [cytoplasm]

104. uracil transport in via proton symport reversible
   H+ [extracellular] + uracil [extracellular] <=> H+ [cytoplasm] + uracil [cytoplasm]
   Genes: g.2334.peg.1536

105. L-valine reversible transport via proton symport
   H+ [extracellular] + L-valine [extracellular] <=> H+ [cytoplasm] + L-valine [cytoplasm]
   Genes: g.2334.peg.1541 or g.2334.peg.968 or g.2334.peg.10

106. zinc transport via ABC system, EC 3.6.3.5
   ATP [cytoplasm] + H2O [cytoplasm] + Zinc [extracellular] => ADP [cytoplasm] + H+ [cytoplasm] + phosphate [cytoplasm] + Zinc [cytoplasm]
   Genes: g.2334.peg.726 and g.2334.peg.418 and g.2334.peg.198

107. Major Facilitator (Mfs) Tcdb:2.A.18.6.3
   L-glutamate [extracellular] + Sodium [extracellular] => L-glutamate [cytoplasm] + Sodium [cytoplasm]
   Genes: g.2334.peg.141 or g.2334.peg.1507

108. Major Facilitator(MFS) TCDB:2.A.1.14.6
   Chloride [extracellular] <=> Chloride [cytoplasm]
   Genes: g.2334.peg.1299

109. Copper transport via ABC system, EC 3.6.3.4
   ATP [cytoplasm] + Cu2+ [extracellular] + H2O [cytoplasm] => ADP [cytoplasm] + Cu2+ [cytoplasm] + H+ [cytoplasm] + phosphate [cytoplasm]
   Genes: g.2334.peg.165 or g.2334.peg.132 or g.2334.peg.554 or g.2334.peg.34

110. Copper export via ATPase, EC 3.6.3, 3.6.3.4
   ATP [cytoplasm] + Cu2+ [cytoplasm] + H2O [cytoplasm] => ADP [cytoplasm] + Cu2+ [extracellular] + H+ [cytoplasm] + phosphate [cytoplasm]
   Genes: g.2334.peg.34 or g.2334.peg.165 or g.2334.peg.132 or g.2334.peg.554

111. Folate Transport by ABCa11
   ATP [cytoplasm] + Folate [cytoplasm] + H2O [cytoplasm] => ADP [cytoplasm] + Folate [extracellular] + H+ [cytoplasm] + phosphate [cytoplasm]
   Genes: 562982.3.770_27.peg

112. Folate Transport via Proton Symport
   Folate [extracellular] + H+ [extracellular] <=> Folate [cytoplasm] + H+ [cytoplasm]

113. potassium transport via uniport reversible (facilitated diffusion)
   potassium [extracellular] <=> potassium [cytoplasm]

114. potassium proton antiporter irreversible
   H+ [extracellular] + potassium [cytoplasm] => H+ [cytoplasm] + potassium [extracellular]
   Genes: g.2334.peg.393 or g.2334.peg.588

115. magnesium transport via ABC system, EC 3.6.3.2
   ATP [cytoplasm] + H2O [cytoplasm] + magnesium [extracellular] => ADP [cytoplasm] + H+ [cytoplasm] + magnesium [cytoplasm] + phosphate [cytoplasm]

116. magnesium transport in/out via permease (no H+)
   magnesium [cytoplasm] <=> magnesium [extracellular]
   Genes: g.2334.peg.857